Organism: Ricinus communis
Source: PlantRegMap
Method: promoter scan with the factor's binding motif, no further support

Genes with the motif in their promoter (290):
27442.t000002, 27466.t000001, 27538.t000002, 27595.t000001, 27675.t000002, 27708.t000001, 27708.t000002, 27719.t000002, 27751.t000010, 27758.t000004, 27777.t000013, 27785.t000002, 27839.t000004, 27847.t000006, 27875.t000002, 27904.t000001, 28119.t000001, 28166.t000013, 28193.t000004, 28213.t000003, 28323.t000002, 28324.t000027, 28327.t000022, 28431.t000002, 28496.t000003,
28521.t000003, 28644.t000029, 28649.t000008, 28752.t000019, 28815.t000003, 28829.t000003, 28913.t000002, 28918.t000001, 28959.t000005, 28961.t000002, 28998.t000001, 29071.t000004, 29096.t000001, 29154.t000010, 29292.t000001, 29315.t000001, 29333.t000005, 29337.t000005, 29341.t000002, 29439.t000005, 29580.t000004, 29583.t000005, 29586.t000020, 29588.t000002, 29598.t000019,
29625.t000004, 29630.t000052, 29631.t000022, 29647.t000063, 29648.t000011, 29666.t000035, 29676.t000016, 29681.t000038, 29688.t000008, 29700.t000003, 29723.t000002, 29726.t000116, 29729.t000133, 29733.t000013, 29736.t000019, 29736.t000065, 29737.t000046, 29737.t000057, 29738.t000004, 29773.t000002, 29791.t000004, 29792.t000032, 29794.t000107, 29799.t000015, 29801.t000016,
29815.t000024, 29820.t000025, 29822.t000089, 29841.t000127, 29841.t000128, 29848.t000065, 29863.t000021, 29864.t000049, 29866.t000019, 29869.t000013, 29869.t000057, 29883.t000035, 29884.t000009, 29889.t000072, 29890.t000003, 29900.t000040, 29904.t000129, 29905.t000015, 29908.t000073, 29908.t000074, 29908.t000092, 29908.t000107, 29908.t000217, 29912.t000200, 29923.t000025,
29927.t000037, 29929.t000051, 29929.t000123, 29933.t000040, 29933.t000067, 29938.t000032, 29967.t000004, 29970.t000022, 29983.t000080, 29983.t000163, 29991.t000024, 29992.t000035, 29993.t000001, 29993.t000002, 29993.t000003, 30005.t000042, 30006.t000002, 30008.t000041, 30026.t000066, 30054.t000031, 30060.t000029, 30063.t000054, 30066.t000002, 30068.t000007, 30076.t000225,
30078.t000048, 30078.t000147, 30099.t000040, 30115.t000034, 30128.t000042, 30128.t000318, 30128.t000342, 30128.t000388, 30131.t000171, 30138.t000027, 30142.t000003, 30143.t000007, 30147.t000013, 30147.t000141, 30147.t000220, 30147.t000246, 30147.t000256, 30147.t000420, 30147.t000459, 30147.t000529, 30147.t000553, 30148.t000044, 30152.t000050, 30155.t000019, 30169.t000245,
30170.t000053, 30170.t000071, 30170.t000223, 30170.t000330, 30170.t000382, 30170.t000495, 30170.t000792, 30171.t000013, 30174.t000060, 30174.t000336, 30174.t000355, 30180.t000058, 30184.t000022, 30185.t000041, 30190.t000032, 30190.t000041, 30190.t000243, 30190.t000370, 30190.t000406, 30204.t000096, 30225.t000015, 30265.t000002, 30265.t000003, 30302.t000001, 30421.t000001,
30589.t000001, 30748.t000001, 30766.t000001, 30786.t000001, 30860.t000001, 30893.t000001, 31009.t000001, 31082.t000001, 31082.t000002, 31163.t000001, 31279.t000001, 31279.t000002, 31293.t000002, 31323.t000001, 31457.t000001, 31556.t000002, 31564.t000002, 31890.t000001, 31890.t000002, 32159.t000002, 32262.t000001, 32439.t000001, 32563.t000001, 32667.t000001, 32679.t000001,
32872.t000002, 32885.t000002, 32885.t000003, 32892.t000001, 33015.t000001, 33015.t000002, 33134.t000001, 33259.t000001, 33261.t000002, 33296.t000002, 33429.t000001, 33429.t000003, 33505.t000002, 33535.t000002, 33623.t000002, 33870.t000001, 34060.t000002, 34120.t000001, 34120.t000002, 34330.t000002, 34382.t000002, 34388.t000001, 34424.t000001, 34515.t000002, 34730.t000001,
34857.t000002, 35102.t000002, 35212.t000002, 35238.t000002, 35351.t000001, 35411.t000001, 35434.t000001, 35473.t000001, 35495.t000002, 35645.t000001, 35645.t000002, 35819.t000002, 36028.t000001, 36053.t000001, 36101.t000001, 36118.t000001, 36421.t000001, 36431.t000001, 36462.t000001, 36563.t000001, 37598.t000001, 37835.t000001, 37884.t000001, 39251.t000001, 39251.t000002,
39448.t000002, 39500.t000001, 42640.t000001, 42682.t000001, 42824.t000001, 43325.t000001, 43378.t000001, 43638.t000001, 44144.t000001, 45030.t000001, 45030.t000002, 46215.t000001, 46640.t000001, 47630.t000001, 47762.t000001, 48584.t000001, 48769.t000001, 49526.t000002, 50182.t000001, 50447.t000001, 50537.t000001, 51329.t000002, 51636.t000002, 51886.t000001, 53615.t000001,
53756.t000001, 55879.t000001, 55879.t000002, 56498.t000001, 56611.t000003, 56617.t000001, 56848.t000001, 58455.t000001, 58784.t000001, 58916.t000002, 59570.t000001, 60040.t000001, 60128.t000001, 60128.t000002, 60614.t000001

Regulon: 30170.t000573 targets
